AGORA2 Photobacterium leiognathi subsp mandapamensis svers11: Transport, periplasmatic (part 1 of 2)
Organism: Photobacterium leiognathi subsp mandapamensis svers11
301 reactions.
Reactions are grouped by the subsystem they have in other AGORA2 strains.

- meso-2,6-Diaminoheptanedioate [extracellular] <=> meso-2,6-Diaminoheptanedioate [periplasm]. meso-2,6-Diaminoheptanedioate diffusion extracellular to periplasm, no gene assigned.
- meso-2,6-Diaminoheptanedioate [periplasm] + proton [periplasm] <=> meso-2,6-Diaminoheptanedioate [cytoplasm] + proton [cytoplasm]. meso-2,6-Diaminoheptanedioate transport via proton symport, reversible, periplasmatic, no gene assigned.
- 2-Hydroxyphenylacetate [extracellular] <=> 2-Hydroxyphenylacetate [periplasm]. 2-Hydroxyphenylacetate diffusion extracellular to periplasm, no gene assigned.
- 2-Hydroxyphenylacetate [periplasm] + proton [periplasm] <=> 2-Hydroxyphenylacetate [cytoplasm] + proton [cytoplasm]. 2-Hydroxyphenylacetate transport in via proton symport reversible, periplasmatic, no gene assigned.
- 4-Aminobutanoate [extracellular] <=> 4-Aminobutanoate [periplasm]. 4-Aminobutanoate diffusion extracellular to periplasm, no gene assigned.
- 4-Aminobutanoate [cytoplasm] + L-glutamate [periplasm] <=> 4-Aminobutanoate [periplasm] + L-glutamate [cytoplasm]. 4-aminobutyrate/glutamate antiport, periplasmatic, no gene assigned.
- L-glutamate [periplasm] + proton [periplasm] <=> L-glutamate [cytoplasm] + proton [cytoplasm]. L-glutamate transport via proton symport, reversible, periplasmatic, no gene assigned.
- Acetaldehyde [extracellular] <=> Acetaldehyde [periplasm]. acetaldehyde diffusion extracellular to periplasm, no gene assigned.
- Acetaldehyde [periplasm] <=> Acetaldehyde [cytoplasm]. Acetaldehyde Reversible Transport, periplasmatic, no gene assigned.
- N-acetyl-D-galactosamine [extracellular] <=> N-acetyl-D-galactosamine [periplasm]. N-acetyl-D-galactosamine diffusion extracellular to periplasm, no gene assigned.
- N-acetyl-D-galactosamine [periplasm] + proton [periplasm] <=> N-acetyl-D-galactosamine [cytoplasm] + proton [cytoplasm]. N-acetylgalactosamine reversible transport via proton symport, periplasmatic, no gene assigned.
- N-acetyl-D-glucosamine [extracellular] <=> N-acetyl-D-glucosamine [periplasm]. N-acetyl-D-glucosamine diffusion extracellular to periplasm, no gene assigned.
- N-acetyl-D-glucosamine [periplasm] + proton [periplasm] => N-acetyl-D-glucosamine [cytoplasm] + proton [cytoplasm]. N-acetylglucosamine transport via proton symport irreversible, periplasmatic, no gene assigned.
- N-acetyl-D-glucosamine [periplasm] + Phosphoenolpyruvate [cytoplasm] => N-acetyl-D-glucosamine 6-phosphate(2-) [cytoplasm] + Pyruvate [cytoplasm]. N-Acetyl-D-glucosamine transport via PEP:Pyr PTS, periplasmatic, no gene assigned.
- Acetate [extracellular] <=> Acetate [periplasm]. acetate diffusion extracellular to periplasm, no gene assigned.
- Acetate [periplasm] <=> Acetate [cytoplasm]. acetate transporter, periplasmatic, no gene assigned.
- Adenosine [extracellular] <=> Adenosine [periplasm]. Adenosine diffusion extracellular to periplasm, no gene assigned.
- Adenosine [periplasm] + proton [periplasm] <=> Adenosine [cytoplasm] + proton [cytoplasm]. Adenosine Transport Cnt3, periplasmatic, no gene assigned.
- Adenosylcobalamin [extracellular] <=> Adenosylcobalamin [periplasm]. Adenosylcobalamin diffusion extracellular to periplasm, no gene assigned.
- Adenosylcobalamin [periplasm] + ATP [cytoplasm] + Water [cytoplasm] => Adenosylcobalamin [cytoplasm] + ADP [cytoplasm] + proton [cytoplasm] + hydrogenphosphate [cytoplasm]. Adenosylcobalamin transport via ABC system, periplasmatic, no gene assigned.
- 2-Oxoglutarate [extracellular] <=> 2-Oxoglutarate [periplasm]. 2-Oxoglutarate diffusion extracellular to periplasm, no gene assigned.
- 2-Oxoglutarate [periplasm] + proton [periplasm] <=> 2-Oxoglutarate [cytoplasm] + proton [cytoplasm]. 2-oxoglutarate reversible transport via symport, periplasmatic, no gene assigned.
- L-alanyl-L-aspartate [extracellular] <=> L-alanyl-L-aspartate [periplasm]. L-alanyl-L-aspartate diffusion extracellular to periplasm, no gene assigned.
- L-alanyl-L-aspartate [periplasm] + ATP [cytoplasm] + Water [cytoplasm] => ADP [cytoplasm] + L-alanyl-L-aspartate [cytoplasm] + proton [cytoplasm] + hydrogenphosphate [cytoplasm]. L-alanyl-L-aspartate transport via ABC system, periplasmatic, no gene assigned.
- L-alanyl-L-glutamine [extracellular] <=> L-alanyl-L-glutamine [periplasm]. L-alanyl-L-glutamine diffusion extracellular to periplasm, no gene assigned.
- L-alanyl-L-glutamine [periplasm] + ATP [cytoplasm] + Water [cytoplasm] => ADP [cytoplasm] + L-alanyl-L-glutamine [cytoplasm] + proton [cytoplasm] + hydrogenphosphate [cytoplasm]. L-alanyl-L-glutamine transport via ABC system, periplasmatic, no gene assigned.
- L-alanyl-L-glutamate [extracellular] <=> L-alanyl-L-glutamate [periplasm]. L-alanyl-L-glutamate diffusion extracellular to periplasm, no gene assigned.
- L-alanyl-L-glutamate [periplasm] + ATP [cytoplasm] + Water [cytoplasm] => ADP [cytoplasm] + L-alanyl-L-glutamate [cytoplasm] + proton [cytoplasm] + hydrogenphosphate [cytoplasm]. L-alanyl-L-glutamate transport via ABC system, periplasmatic, no gene assigned.
- L-alanylglycine [extracellular] <=> L-alanylglycine [periplasm]. L-alanylglycine diffusion extracellular to periplasm, no gene assigned.
- L-alanylglycine [periplasm] + ATP [cytoplasm] + Water [cytoplasm] => ADP [cytoplasm] + L-alanylglycine [cytoplasm] + proton [cytoplasm] + hydrogenphosphate [cytoplasm]. L-alanylglycine transport via ABC system, periplasmatic, no gene assigned.
- L-alanyl-L-histidine [extracellular] <=> L-alanyl-L-histidine [periplasm]. L-alanyl-L-histidine diffusion extracellular to periplasm, no gene assigned.
- L-alanyl-L-histidine [periplasm] + ATP [cytoplasm] + Water [cytoplasm] => ADP [cytoplasm] + L-alanyl-L-histidine [cytoplasm] + proton [cytoplasm] + hydrogenphosphate [cytoplasm]. L-alanyl-L-histidine transport via ABC system, periplasmatic, no gene assigned.
- L-alanyl-L-leucine [extracellular] <=> L-alanyl-L-leucine [periplasm]. L-alanyl-L-leucine diffusion extracellular to periplasm, no gene assigned.
- L-alanyl-L-leucine [periplasm] + ATP [cytoplasm] + Water [cytoplasm] => ADP [cytoplasm] + L-alanyl-L-leucine [cytoplasm] + proton [cytoplasm] + hydrogenphosphate [cytoplasm]. L-alanyl-L-leucine transport via ABC system, periplasmatic, no gene assigned.
- L-alanyl-L-threonine [extracellular] <=> L-alanyl-L-threonine [periplasm]. L-alanyl-L-threonine diffusion extracellular to periplasm, no gene assigned.
- L-alanyl-L-threonine [periplasm] + ATP [cytoplasm] + Water [cytoplasm] => ADP [cytoplasm] + L-alanyl-L-threonine [cytoplasm] + proton [cytoplasm] + hydrogenphosphate [cytoplasm]. L-alanyl-L-threonine transport via ABC system, periplasmatic, no gene assigned.
- D-Arabinose [extracellular] <=> D-Arabinose [periplasm]. D-Arabinose diffusion extracellular to periplasm, no gene assigned.
- D-Arabinose [periplasm] + proton [periplasm] <=> D-Arabinose [cytoplasm] + proton [cytoplasm]. D-Arabinose transport via proton symport, periplasmatic, no gene assigned.
- Arbutin [extracellular] <=> Arbutin [periplasm]. Arbutin diffusion extracellular to periplasm, no gene assigned.
- Arbutin [periplasm] + Phosphoenolpyruvate [cytoplasm] => Arbutin 6-phosphate [cytoplasm] + Pyruvate [cytoplasm]. arbutin transport via PEP:Pyr PTS, periplasmatic, no gene assigned.
- L-arginine [extracellular] <=> L-arginine [periplasm]. L-arginine diffusion extracellular to periplasm, no gene assigned.
- L-arginine [periplasm] + ATP [cytoplasm] + Water [cytoplasm] => ADP [cytoplasm] + L-arginine [cytoplasm] + proton [cytoplasm] + hydrogenphosphate [cytoplasm]. L-arginine transport via ABC system, periplasmatic (EC 3.6.3.21), no gene assigned.
- L-arginine [periplasm] + Ornithine [cytoplasm] <=> L-arginine [cytoplasm] + Ornithine [periplasm]. Y+Lat2 Utilized Transport, periplasmatic, no gene assigned.
- ATP [cytoplasm] + Water [cytoplasm] + Ornithine [periplasm] => ADP [cytoplasm] + proton [cytoplasm] + Ornithine [cytoplasm] + hydrogenphosphate [cytoplasm]. ornithine transport via ABC system, periplasmatic (EC 3.6.3.21), no gene assigned.
- Ornithine [cytoplasm] + Putrescine [periplasm] <=> Ornithine [periplasm] + Putrescine [cytoplasm]. putrescine/ornithine antiporter, periplasmatic, no gene assigned.
- Ornithine [extracellular] <=> Ornithine [periplasm]. Ornithine diffusion extracellular to periplasm, no gene assigned.
- L-aspartate [extracellular] <=> L-aspartate [periplasm]. L-aspartate diffusion extracellular to periplasm, no gene assigned.
- L-aspartate [periplasm] + ATP [cytoplasm] + Water [cytoplasm] => ADP [cytoplasm] + L-aspartate [cytoplasm] + proton [cytoplasm] + hydrogenphosphate [cytoplasm]. L-aspartate transport via ABC system, periplasmatic (EC 3.6.3.21), no gene assigned.
- L-aspartate [periplasm] + 3 proton [periplasm] => L-aspartate [cytoplasm] + 3 proton [cytoplasm]. L-asparate transport via proton symport (3 H), periplasmatic, no gene assigned.
- chenodeoxycholate [extracellular] <=> chenodeoxycholate [periplasm]. chenodeoxycholate diffusion extracellular to periplasm, no gene assigned.
- calcium(2+) [extracellular] <=> calcium(2+) [periplasm]. calcium(2+) diffusion extracellular to periplasm (EC 3.6.3.8), no gene assigned.
- calcium(2+) [periplasm] + proton [cytoplasm] => calcium(2+) [cytoplasm] + proton [periplasm]. Calcium transport via proton antiport, irreversible, periplasmatic, no gene assigned.
- Cob(I)alamin [extracellular] <=> Cob(I)alamin [periplasm]. Cob(I)alamin diffusion extracellular to periplasm, no gene assigned.
- ATP [cytoplasm] + Cob(I)alamin [periplasm] + Water [cytoplasm] => ADP [cytoplasm] + Cob(I)alamin [cytoplasm] + proton [cytoplasm] + hydrogenphosphate [cytoplasm]. Cob(1)alamin transport via ABC system, periplasmatic (EC 3.6.3.33), no gene assigned.
- Cob(II)alamin [extracellular] <=> Cob(II)alamin [periplasm]. Cob(II)alamin diffusion extracellular to periplasm, no gene assigned.
- ATP [cytoplasm] + Cob(II)alamin [periplasm] + Water [cytoplasm] => ADP [cytoplasm] + Cob(II)alamin [cytoplasm] + proton [cytoplasm] + hydrogenphosphate [cytoplasm]. Cob(II)alamin transport via ABC system, periplasmatic, no gene assigned.
- ATP [cytoplasm] + Cadmium [cytoplasm] + Water [cytoplasm] => ADP [cytoplasm] + Cadmium [periplasm] + proton [cytoplasm] + hydrogenphosphate [cytoplasm]. cadmium transport out via ABC system, periplasmatic, no gene assigned.
- Cadmium [cytoplasm] + proton [periplasm] + potassium [periplasm] <=> Cadmium [periplasm] + proton [cytoplasm] + potassium [cytoplasm]. cadmium transport out via antiport, reversible, periplasmatic, no gene assigned.
- Cadmium [extracellular] <=> Cadmium [periplasm]. Cadmium diffusion extracellular to periplasm, no gene assigned.
- potassium [periplasm] <=> potassium [cytoplasm]. potassium transport via uniport reversible (facilitated diffusion), periplasmatic, no gene assigned.
- proton [periplasm] + potassium [cytoplasm] => proton [cytoplasm] + potassium [periplasm]. potassium proton antiporter irreversible, periplasmatic, no gene assigned.
- potassium [extracellular] <=> potassium [periplasm]. potassium diffusion extracellular to periplasm, no gene assigned.
- proton [periplasm] + potassium [periplasm] + Zinc [cytoplasm] <=> proton [cytoplasm] + potassium [cytoplasm] + Zinc [periplasm]. ZN2t4, periplasmatic, no gene assigned.
- Zinc [extracellular] <=> Zinc [periplasm]. Zinc diffusion extracellular to periplasm, no gene assigned.
- ATP [cytoplasm] + Water [cytoplasm] + Zinc [periplasm] => ADP [cytoplasm] + proton [cytoplasm] + hydrogenphosphate [cytoplasm] + Zinc [cytoplasm]. zinc transport via ABC system, periplasmatic (EC 3.6.3.5), no gene assigned.
- cellobiose [extracellular] <=> cellobiose [periplasm]. cellobiose diffusion extracellular to periplasm, no gene assigned.
- cellobiose [periplasm] + Phosphoenolpyruvate [cytoplasm] => 6-Phospho-beta-D-glucosyl-(1,4)-D-glucose [cytoplasm] + Pyruvate [cytoplasm]. cellobiose transport via PEPPyr PTS, periplasmatic, no gene assigned.
- L-cysteinylglycine [extracellular] <=> L-cysteinylglycine [periplasm]. L-cysteinylglycine diffusion extracellular to periplasm, no gene assigned.
- ATP [cytoplasm] + L-cysteinylglycine [periplasm] + Water [cytoplasm] => ADP [cytoplasm] + L-cysteinylglycine [cytoplasm] + proton [cytoplasm] + hydrogenphosphate [cytoplasm]. L-cysteinylglycine transport via ABC system, periplasmatic, no gene assigned.
- Cholate [extracellular] <=> Cholate [periplasm]. Cholate diffusion extracellular to periplasm, no gene assigned.
- Choline [extracellular] <=> Choline [periplasm]. Choline diffusion extracellular to periplasm, no gene assigned.
- Choline [periplasm] + proton [periplasm] <=> Choline [cytoplasm] + proton [cytoplasm]. choline transport via proton symport, reversible, periplasmatic, no gene assigned.
- Citrate [extracellular] <=> Citrate [periplasm]. Citrate diffusion extracellular to periplasm, no gene assigned.
- ATP [cytoplasm] + 2 Citrate [periplasm] + Fe3+ [periplasm] + Water [cytoplasm] => ADP [cytoplasm] + 2 Citrate [cytoplasm] + Fe3+ [cytoplasm] + proton [cytoplasm] + hydrogenphosphate [cytoplasm]. iron (III) dicitrate transport via ABC system, periplasmatic, no gene assigned.
- Chloride [extracellular] <=> Chloride [periplasm]. Chloride diffusion extracellular to periplasm, no gene assigned.
- Chloride [periplasm] <=> Chloride [cytoplasm]. Major Facilitator(MFS) TCDB:2.A.1.14.6, periplasmatic, no gene assigned.
- Carbon dioxide [extracellular] <=> Carbon dioxide [periplasm]. carbon dioxide diffusion extracellular to periplasm, no gene assigned.
- Carbon dioxide [periplasm] <=> Carbon dioxide [cytoplasm]. CO2 Transporter via Diffusion, periplasmatic, no gene assigned.
- Co2+ [extracellular] <=> Co2+ [periplasm]. Co2+ diffusion extracellular to periplasm, no gene assigned.
- Co2+ [cytoplasm] <=> Co2+ [periplasm]. cobalt transport in/out via permease (no H+), periplasmatic, no gene assigned.
- cytosine [extracellular] <=> cytosine [periplasm]. cytosine diffusion extracellular to periplasm, no gene assigned.
- cytosine [periplasm] + proton [periplasm] <=> cytosine [cytoplasm] + proton [cytoplasm]. cytosine transport inout via proton symporter, periplasmatic, no gene assigned.
- Cu2+ [extracellular] <=> Cu2+ [periplasm]. Cu2+ diffusion extracellular to periplasm, no gene assigned.
- ATP [cytoplasm] + Cu2+ [periplasm] + Water [cytoplasm] => ADP [cytoplasm] + Cu2+ [cytoplasm] + proton [cytoplasm] + hydrogenphosphate [cytoplasm]. Copper transport via ABC system, periplasmatic, no gene assigned.
- ATP [cytoplasm] + Cu2+ [cytoplasm] + Water [cytoplasm] => ADP [cytoplasm] + Cu2+ [periplasm] + proton [cytoplasm] + hydrogenphosphate [cytoplasm]. Copper export via ATPase, periplasmatic, no gene assigned.
- Cytidine [extracellular] <=> Cytidine [periplasm]. Cytidine diffusion extracellular to periplasm, no gene assigned.
- Cytidine [periplasm] + proton [periplasm] <=> Cytidine [cytoplasm] + proton [cytoplasm]. Cytidine Transport in via Proton Symport, Reversible, periplasmatic, no gene assigned.
- 2-deoxyadenosine [extracellular] <=> 2-deoxyadenosine [periplasm]. 2-deoxyadenosine diffusion extracellular to periplasm, no gene assigned.
- 2-deoxyadenosine [periplasm] + proton [periplasm] <=> 2-deoxyadenosine [cytoplasm] + proton [cytoplasm]. deoxyadenosine transport in via proton symport reversible, periplasmatic, no gene assigned.
- Deoxycytidine [extracellular] <=> Deoxycytidine [periplasm]. Deoxycytidine diffusion extracellular to periplasm, no gene assigned.
- Deoxycytidine [periplasm] + proton [periplasm] <=> Deoxycytidine [cytoplasm] + proton [cytoplasm]. deoxycytidine transport in via proton symport reversible, periplasmatic, no gene assigned.
- glycochenodeoxycholate [extracellular] <=> glycochenodeoxycholate [periplasm]. glycochenodeoxycholate diffusion extracellular to periplasm, no gene assigned.
- Deoxyguanosine [extracellular] <=> Deoxyguanosine [periplasm]. Deoxyguanosine diffusion extracellular to periplasm, no gene assigned.
- Deoxyguanosine [periplasm] + proton [periplasm] => Deoxyguanosine [cytoplasm] + proton [cytoplasm]. deoxyguanosine transport in via proton symport, periplasmatic, no gene assigned.
- Deoxyinosine [extracellular] <=> Deoxyinosine [periplasm]. Deoxyinosine diffusion extracellular to periplasm, no gene assigned.
- Deoxyinosine [periplasm] + proton [periplasm] => Deoxyinosine [cytoplasm] + proton [cytoplasm]. deoxyinosine transport in via proton symport, periplasmatic, no gene assigned.
- 2-deoxy-D-ribose [extracellular] <=> 2-deoxy-D-ribose [periplasm]. 2-deoxy-D-ribose diffusion extracellular to periplasm, no gene assigned.
- ATP [cytoplasm] + 2-deoxy-D-ribose [periplasm] + Water [cytoplasm] => ADP [cytoplasm] + 2-deoxy-D-ribose [cytoplasm] + proton [cytoplasm] + hydrogenphosphate [cytoplasm]. Deoxyribose transport via ABC system, periplasmatic, no gene assigned.
- Deoxyuridine [extracellular] <=> Deoxyuridine [periplasm]. Deoxyuridine diffusion extracellular to periplasm, no gene assigned.
- Deoxyuridine [periplasm] + proton [periplasm] => Deoxyuridine [cytoplasm] + proton [cytoplasm]. deoxyuridine transport in via proton symport, periplasmatic, no gene assigned.
- Ethanol [extracellular] <=> Ethanol [periplasm]. ethanol diffusion extracellular to periplasm, no gene assigned.
- Ethanol [periplasm] + proton [periplasm] <=> Ethanol [cytoplasm] + proton [cytoplasm]. ethanol reversible transport via proton symport, periplasmatic, no gene assigned.
- Fe2+ [extracellular] <=> Fe2+ [periplasm]. Fe2+ diffusion extracellular to periplasm, no gene assigned.
- ATP [cytoplasm] + Fe2+ [periplasm] + Water [cytoplasm] => ADP [cytoplasm] + Fe2+ [cytoplasm] + proton [cytoplasm] + hydrogenphosphate [cytoplasm]. iron (II) transport via ABC system, periplasmatic, no gene assigned.
- Fe3+ [extracellular] <=> Fe3+ [periplasm]. Fe3+ diffusion extracellular to periplasm, no gene assigned.
- ATP [cytoplasm] + Fe3+ [periplasm] + Water [cytoplasm] => ADP [cytoplasm] + Fe3+ [cytoplasm] + proton [cytoplasm] + hydrogenphosphate [cytoplasm]. iron (III) transport via ABC system, periplasmatic (EC 3.6.3.30), no gene assigned.
- Formate [extracellular] <=> Formate [periplasm]. Formate diffusion extracellular to periplasm, no gene assigned.
- Formate [periplasm] + proton [periplasm] <=> Formate [cytoplasm] + proton [cytoplasm]. formate transport in via proton symport, periplasmatic, no gene assigned.
- D-Fructose [extracellular] <=> D-Fructose [periplasm]. D-Fructose diffusion extracellular to periplasm, no gene assigned.
- D-Fructose [periplasm] + Phosphoenolpyruvate [cytoplasm] => D-Fructose 1-phosphate [cytoplasm] + Pyruvate [cytoplasm]. D-fructose transport via PEP:Pyr PTS, periplasmatic, no gene assigned.
- L-Fucose 1-phosphate [extracellular] <=> L-Fucose 1-phosphate [periplasm]. L-Fucose 1-phosphate diffusion extracellular to periplasm, no gene assigned.
- L-Fucose 1-phosphate [periplasm] + 2 hydrogenphosphate [cytoplasm] <=> L-Fucose 1-phosphate [cytoplasm] + 2 hydrogenphosphate [periplasm]. Fucose 1-phosphate transport via phosphate antiport, periplasmatic, no gene assigned.
- D-Glucose 6-phosphate [extracellular] <=> D-Glucose 6-phosphate [periplasm]. D-Glucose 6-phosphate diffusion extracellular to periplasm, no gene assigned.
- D-Glucose 6-phosphate [periplasm] + 2 hydrogenphosphate [cytoplasm] => D-Glucose 6-phosphate [cytoplasm] + 2 hydrogenphosphate [periplasm]. Glucose-6-phosphate transport via phosphate antiport, periplasmatic, no gene assigned.
- galactitol [extracellular] <=> galactitol [periplasm]. galactitol diffusion extracellular to periplasm, no gene assigned.
- galactitol [periplasm] + Phosphoenolpyruvate [cytoplasm] => Galactitol 1-phosphate [cytoplasm] + Pyruvate [cytoplasm]. Galactitol transport via PEP:Pyr PTS, periplasmatic, no gene assigned.
- D-Galactose [extracellular] <=> D-Galactose [periplasm]. D-Galactose diffusion extracellular to periplasm, no gene assigned.
- ATP [cytoplasm] + D-Galactose [periplasm] + Water [cytoplasm] => ADP [cytoplasm] + D-Galactose [cytoplasm] + proton [cytoplasm] + hydrogenphosphate [cytoplasm]. D-galactose transport via ABC system, periplasmatic (EC 3.6.3.17), no gene assigned.
- D-Galactose [periplasm] + 2 proton [periplasm] <=> D-Galactose [cytoplasm] + 2 proton [cytoplasm]. D-Galactose Transport via Proton Symport, periplasmatic, no gene assigned.
- D-Glucosamine [extracellular] <=> D-Glucosamine [periplasm]. D-Glucosamine diffusion extracellular to periplasm, no gene assigned.
- D-Glucosamine [periplasm] + Phosphoenolpyruvate [cytoplasm] => D-Glucosamine 6-phosphate [cytoplasm] + Pyruvate [cytoplasm]. D-glucosamine transport via PEP:Pyr PTS, periplasmatic, no gene assigned.
- glycolaldehyde [extracellular] <=> glycolaldehyde [periplasm]. glycolaldehyde diffusion extracellular to periplasm, no gene assigned.
- glycolaldehyde [periplasm] <=> glycolaldehyde [cytoplasm]. Glycoaldehydye reversible transport, periplasmatic, no gene assigned.
- glycocholate [extracellular] <=> glycocholate [periplasm]. Glycocholate diffusion extracellular to periplasm, no gene assigned.
- D-gluconate [extracellular] <=> D-gluconate [periplasm]. D-gluconate diffusion extracellular to periplasm, no gene assigned.
- D-gluconate [periplasm] + proton [periplasm] <=> D-gluconate [cytoplasm] + proton [cytoplasm]. D-gluconate transport via proton symport, reversible, periplasmatic, no gene assigned.
- D-glucose [extracellular] <=> D-glucose [periplasm]. D-glucose diffusion extracellular to periplasm, no gene assigned.
- ATP [cytoplasm] + D-glucose [periplasm] + Water [cytoplasm] => ADP [cytoplasm] + D-glucose [cytoplasm] + proton [cytoplasm] + hydrogenphosphate [cytoplasm]. D-glucose transport via ABC system, periplasmatic (EC 3.6.3.17), no gene assigned.
- D-glucose [periplasm] + Phosphoenolpyruvate [cytoplasm] => D-Glucose 6-phosphate [cytoplasm] + Pyruvate [cytoplasm]. D-glucose transport via PEP:Pyr PTS, periplasmatic, no gene assigned.
- D-glucose [periplasm] + proton [periplasm] => D-glucose [cytoplasm] + proton [cytoplasm]. D-glucose transport in via proton symport, periplasmatic, no gene assigned.
- L-glutamate [extracellular] <=> L-glutamate [periplasm]. L-glutamate diffusion extracellular to periplasm, no gene assigned.
- ATP [cytoplasm] + L-glutamate [periplasm] + Water [cytoplasm] => ADP [cytoplasm] + L-glutamate [cytoplasm] + proton [cytoplasm] + hydrogenphosphate [cytoplasm]. L-glutamate transport via ABC system, periplasmatic (EC 3.6.3.21), no gene assigned.
- L-glutamate [periplasm] + Sodium [periplasm] => L-glutamate [cytoplasm] + Sodium [cytoplasm]. Major Facilitator (Mfs) Tcdb:2.A.18.6.3, periplasmatic, no gene assigned.
- Glycyl-L-asparagine [extracellular] <=> Glycyl-L-asparagine [periplasm]. Glycyl-L-asparagine diffusion extracellular to periplasm, no gene assigned.
- ATP [cytoplasm] + Glycyl-L-asparagine [periplasm] + Water [cytoplasm] => ADP [cytoplasm] + Glycyl-L-asparagine [cytoplasm] + proton [cytoplasm] + hydrogenphosphate [cytoplasm]. Glycyl-L-asparagine transport via ABC system, periplasmatic, no gene assigned.
- Glycyl-L-aspartate [extracellular] <=> Glycyl-L-aspartate [periplasm]. Glycyl-L-aspartate diffusion extracellular to periplasm, no gene assigned.
- ATP [cytoplasm] + Glycyl-L-aspartate [periplasm] + Water [cytoplasm] => ADP [cytoplasm] + Glycyl-L-aspartate [cytoplasm] + proton [cytoplasm] + hydrogenphosphate [cytoplasm]. Glycyl-L-aspartate transport via ABC system, periplasmatic, no gene assigned.
- glycine betaine [extracellular] <=> glycine betaine [periplasm]. glycine betaine diffusion extracellular to periplasm, no gene assigned.
- ATP [cytoplasm] + glycine betaine [periplasm] + Water [cytoplasm] => ADP [cytoplasm] + glycine betaine [cytoplasm] + proton [cytoplasm] + hydrogenphosphate [cytoplasm]. Glycine betaine transport via ABC system, periplasmatic, no gene assigned.
- glycine betaine [periplasm] + proton [periplasm] <=> glycine betaine [cytoplasm] + proton [cytoplasm]. Glycine betaine transport via proton symport, reversible, periplasmatic, no gene assigned.
- Glycerol 3-phosphate [extracellular] <=> Glycerol 3-phosphate [periplasm]. Glycerol 3-phosphate diffusion extracellular to periplasm, no gene assigned.
- Glycerol 3-phosphate [periplasm] + proton [periplasm] => Glycerol 3-phosphate [cytoplasm] + proton [cytoplasm]. glycerol-3-phosphate transport in via proton symport irreversible, periplasmatic, no gene assigned.
- Gly-Cys [extracellular] <=> Gly-Cys [periplasm]. Gly-Cys diffusion extracellular to periplasm, no gene assigned.
- ATP [cytoplasm] + Gly-Cys [periplasm] + Water [cytoplasm] => ADP [cytoplasm] + Gly-Cys [cytoplasm] + proton [cytoplasm] + hydrogenphosphate [cytoplasm]. Gly-Cys ABC transporter, periplasmatic, no gene assigned.
- Glycerol [extracellular] <=> Glycerol [periplasm]. Glycerol diffusion extracellular to periplasm, no gene assigned.
- Glycerol [cytoplasm] <=> Glycerol [periplasm]. Glycerol Transport via Channel, periplasmatic, no gene assigned.
- Glycyl-L-glutamine [extracellular] <=> Glycyl-L-glutamine [periplasm]. Glycyl-L-glutamine diffusion extracellular to periplasm, no gene assigned.
- ATP [cytoplasm] + Glycyl-L-glutamine [periplasm] + Water [cytoplasm] => ADP [cytoplasm] + Glycyl-L-glutamine [cytoplasm] + proton [cytoplasm] + hydrogenphosphate [cytoplasm]. Glycyl-L-glutamine transport via ABC system, periplasmatic, no gene assigned.
- Glycyl-L-glutamate [extracellular] <=> Glycyl-L-glutamate [periplasm]. Glycyl-L-glutamate diffusion extracellular to periplasm, no gene assigned.
- ATP [cytoplasm] + Glycyl-L-glutamate [periplasm] + Water [cytoplasm] => ADP [cytoplasm] + Glycyl-L-glutamate [cytoplasm] + proton [cytoplasm] + hydrogenphosphate [cytoplasm]. Glycyl-L-glutamate transport via ABC system, periplasmatic, no gene assigned.